EMBL GEMs Tumebacillus flagellatus GST4: Folate Metabolism
Organism: Tumebacillus flagellatus GST4
9 reactions and 9 genes.
The model file names no subsystems; reactions are grouped by the subsystem or pathway that their identifiers have in BiGG, VMH, KEGG or MetaCyc, so a group may be only a fragment of its pathway.

1. Dihydrofolate reductase
   7,8-Dihydrofolate + NADP+ <=> NADPH + Folate  (cytosol)
   Genes: WP_038084031.1

2. Formate-tetrahydrofolate ligase, EC 6.3.4.3
   ATP + Formate + 5,6,7,8-Tetrahydrofolate => 10-Formyltetrahydrofolate + ADP + Phosphate  (cytosol)
   Genes: WP_038085950.1 or WP_038087761.1

3. Methenyltetrahydrofolate cyclohydrolase, EC 3.5.4.9
   H2O + 5,10-Methenyltetrahydrofolate <=> 10-Formyltetrahydrofolate + H+  (cytosol)
   Genes: WP_038085949.1 or WP_038085950.1 or WP_038087761.1

4. Glycolaldehyde dehydrogenase, EC 1.2.1.21
   Glycolaldehyde + H2O + NAD+ => Glycolate + 2 H+ + NADH  (cytosol)
   Genes: WP_038087262.1 or WP_081857185.1

5. 2-amino-4-hydroxy-6-hydroxymethyldihydropteridine diphosphokinase
   ATP + 2 Amino 4 hydroxy 6 hydroxymethyl 7 8 dihydropteridine => AMP + H+ + 2 Amino 4 hydroxy 6 hydroxymethyl 7 8 dihydropteridine diphosphate  (cytosol)
   Genes: WP_038088206.1

6. Dihydropteroate synthase, EC 2.5.1.15
   4-Aminobenzoate + 2 Amino 4 hydroxy 6 hydroxymethyl 7 8 dihydropteridine diphosphate => Dihydropteroate + Diphosphate  (cytosol)
   Genes: WP_081857135.1

7. Methylenetetrahydrofolate dehydrogenase (NADP), EC 1.5.1.5
   5,10-Methylenetetrahydrofolate + NADP+ <=> 5,10-Methenyltetrahydrofolate + NADPH  (cytosol)
   Genes: WP_038085950.1

8. Methylenetetrahydrofolate dehydrogenase  NAD, EC 1.5.1.15
   5,10-Methylenetetrahydrofolate + NAD+ => 5,10-Methenyltetrahydrofolate + NADH  (cytosol)
   Genes: WP_038085950.1

9. 5 10 methylenetetrahydrofolatereductase  NADPH, EC 1.5.1.20
   2 H+ + 5,10-Methylenetetrahydrofolate + NADPH => 5-Methyltetrahydrofolate + NADP+  (cytosol)
   Genes: WP_052036333.1

Genes: WP_038084031.1, WP_081857135.1, WP_038085950.1, WP_038087761.1, WP_038087262.1, WP_081857185.1, WP_038088206.1, WP_038085949.1, WP_052036333.1